N(7)-methylguanine-tRNA biosynthesis in Xylanimonas cellulosilytica DSM 15894

Class: tRNA modification. Proteins placed by automatic annotation (unreviewed entries).

Member: tRNA (guanine(46)-N(7))-methyltransferase (EC 2.1.1.33). Genes: trmB (Xcel_1073, D1BZF0)
  guanosine(46) in tRNA + S-adenosyl-L-methionine = N(7)-methylguanosine(46) in tRNA + S-adenosyl-L-homocysteine [RHEA:42708]
